A KEGG organism pathway
Organism: Thiorhodovibrio winogradskyi (Prokaryotes > Bacteria > other Gammaproteobacteria > Thiorhodovibrio)
Projected from a reference pathway through KEGG orthologs, so not all of it need apply to this organism.

Reactions:
* trans-Cinnamate => cis-3-(3-Carboxyethenyl)-3,5-cyclohexadiene-1,2-diol. trans-Cinnamate + Oxygen + NADH + H+ <=> cis-3-(3-Carboxyethenyl)-3,5-cyclohexadiene-1,2-diol + NAD+ (R06783, EC 1.14.12.19). Catalysed by 3-phenylpropionate/trans-cinnamate dioxygenase ferredoxin component: carAc (Thiowin_01182).
* 4-Hydroxy-2-oxopentanoate => Acetaldehyde. Acetaldehyde + Pyruvate <=> 4-Hydroxy-2-oxopentanoate (R00750, EC 4.1.3.39). Catalysed by 4-hydroxy 2-oxovalerate aldolase: Thiowin_00777.
* Phenylpropanoate => cis-3-(Carboxy-ethyl)-3,5-cyclo-hexadiene-1,2-diol. Phenylpropanoate + Oxygen + NADH + H+ <=> cis-3-(Carboxy-ethyl)-3,5-cyclo-hexadiene-1,2-diol + NAD+ (R06782, EC 1.14.12.19). Catalysed by 3-phenylpropionate/trans-cinnamate dioxygenase ferredoxin component: carAc.
* Phenylacetyl-CoA => Phenylacetic acid. Phenylacetyl-CoA + H2O <=> Phenylacetic acid + CoA (R09840, EC 3.1.2.-). Catalysed by acyl-CoA thioesterase: paaI (Thiowin_03580).
* Phenylpyruvate <=> L-Phenylalanine. L-Phenylalanine + 2-Oxoglutarate <=> Phenylpyruvate + L-Glutamate (R00694, EC 2.6.1.1, 2.6.1.9). Catalysed by aspartate aminotransferase: Thiowin_02635; histidinol-phosphate aminotransferase: hisC2_1 (Thiowin_00302), hisC2_2 (Thiowin_02388).
* Phenylpyruvate <=> 2-Hydroxy-3-phenylpropenoate (R01378, EC 5.3.2.1). Catalysed by phenylpyruvate tautomerase: Thiowin_00351.
* D-Phenylalanine <=> Phenylpyruvate. D-Phenylalanine + 2-Oxoglutarate <=> Phenylpyruvate + D-Glutamate (R01582, EC 2.6.1.21). Catalysed by D-alanine transaminase: dat (Thiowin_05075).
* L-Phenylalanine => 2-Phenylacetamide. L-Phenylalanine + Oxygen <=> 2-Phenylacetamide + CO2 (R00698, EC 1.11.1.21). Catalysed by catalase-peroxidase: katG (Thiowin_01079).

Other genes on the map:
* Thiowin_03577: Phenylacetate-coenzyme
* Thiowin_03579: Phenylacetate-coenzyme

The pathway described above: Phenylalanine metabolism - Thiorhodovibrio winogradskyi
KEGG pathway twg00360
Class: Metabolism > Amino acid metabolism
